L-methionine biosynthesis via salvage pathway in Vibrio aquimaris

Class: Amino-acid biosynthesis. Proteins placed by automatic annotation (unreviewed entries).

Sub-pathway: S-methyl-5-thio-alpha-D-ribose 1-phosphate from S-methyl-5'-thioadenosine (hydrolase route)
Step 1 of 2: adenosylhomocysteine nucleosidase (EC 3.2.2.9); methylthioadenosine nucleosidase (EC 3.2.2.16). Genes: mtnN (FIV01_02545, A0A5P9CGG7)
  S-methyl-5'-thioadenosine + H2O = 5-(methylsulfanyl)-D-ribose + adenine [RHEA:13617]
  5'-deoxyadenosine + H2O = 5-deoxy-D-ribose + adenine [RHEA:29859]
  S-adenosyl-L-homocysteine + H2O = S-(5-deoxy-D-ribos-5-yl)-L-homocysteine + adenine [RHEA:17805]
